L-valine biosynthesis in Paenibacillus yonginensis

Class: Amino-acid biosynthesis. Proteins placed by automatic annotation (unreviewed entries).

Sub-pathway: L-valine from pyruvate
Step 1 of 4: acetolactate synthase (EC 2.2.1.6). Genes: AWM70_02675 (A0A1B1MWR8), AWM70_02670 (A0A1B1N6P3), AWM70_15135 (A0A1B1N750)
  2 pyruvate + H(+) = (2S)-2-acetolactate + CO2 [RHEA:25249]
Step 2 of 4: ketol-acid reductoisomerase (NADP(+)) (EC 1.1.1.86); ketol-acid reductoisomerase [NAD(P)(+)] (EC 1.1.1.383). Genes: ilvC (AWM70_02680, A0A1B1MWS6)
  (2R)-2,3-dihydroxy-3-methylbutanoate + NADP(+) = (2S)-2-acetolactate + NADPH + H(+) [RHEA:22068]
  (2R,3R)-2,3-dihydroxy-3-methylpentanoate + NADP(+) = (S)-2-ethyl-2-hydroxy-3-oxobutanoate + NADPH + H(+) [RHEA:13493]
Step 3 of 4: dihydroxy-acid dehydratase (EC 4.2.1.9). Genes: ilvD (AWM70_13065, A0A1B1N720)
  (2R)-2,3-dihydroxy-3-methylbutanoate = 3-methyl-2-oxobutanoate + H2O [RHEA:24809]
  (2R,3R)-2,3-dihydroxy-3-methylpentanoate = (S)-3-methyl-2-oxopentanoate + H2O [RHEA:27694]
Step 4 of 4: branched-chain-amino-acid transaminase (EC 2.6.1.42). Genes: AWM70_08970 (A0A1B1MZU9)
  L-isoleucine + 2-oxoglutarate = (S)-3-methyl-2-oxopentanoate + L-glutamate [RHEA:24801]
  L-valine + 2-oxoglutarate = 3-methyl-2-oxobutanoate + L-glutamate [RHEA:24813]
  L-leucine + 2-oxoglutarate = 4-methyl-2-oxopentanoate + L-glutamate [RHEA:18321]
Step 4 of 4: branched-chain-amino-acid transaminase (EC 2.6.1.42). Genes: ilvE (AWM70_13510, A0A1B1N250)
  L-valine + 2-oxoglutarate = 3-methyl-2-oxobutanoate + L-glutamate [RHEA:24813]
  L-leucine + 2-oxoglutarate = 4-methyl-2-oxopentanoate + L-glutamate [RHEA:18321]
  L-isoleucine + 2-oxoglutarate = (S)-3-methyl-2-oxopentanoate + L-glutamate [RHEA:24801]
